Pathway: O-Antigen nucleotide sugar biosynthesis - Hordeum vulgare subsp. vulgare (domesticated barley)
KEGG pathway hvg00541
Organism: Hordeum vulgare subsp. vulgare (domesticated barley) (Eukaryotes > Plants > Monocots > Grass family)
Derived from the reference map by orthology, which does not show that the pathway is active here.
Class: Metabolism > Glycan biosynthesis and metabolism

[UDP-L-Rha biosynthesis, UDP-Glc => UDP-L-Rha (module M01021, complete in this genome)]
1) UDP-glucose => UDP-4-dehydro-6-deoxy-D-glucose. Reaction R00293. No gene is listed for this step.
2) UDP-4-dehydro-6-deoxy-D-glucose <=> UDP-4-keto-rhamnose (R08704, EC 1.1.1.-, 5.1.3.-). Catalysed by 3,5-epimerase/4-reductase: 123401967.
3) UDP-4-keto-rhamnose => UDP-L-rhamnose. UDP-4-keto-rhamnose + NADPH + H+ <=> UDP-L-rhamnose + NADP+ (R08705, EC 1.1.1.-). Catalysed by 3,5-epimerase/4-reductase: 123401967.

[CMP-KDO biosynthesis, ribulose-5P => CMP-KDO (module M00063, partly present)]
1) D-Ribulose 5-phosphate <=> D-Arabinose 5-phosphate. D-Arabinose 5-phosphate <=> D-Ribulose 5-phosphate (R01530, EC 5.3.1.13). Catalysed by arabinose-5-phosphate isomerase: 123401116.
2) D-Arabinose 5-phosphate => 3-Deoxy-D-manno-octulosonate 8-phosphate. 3-Deoxy-D-manno-octulosonate 8-phosphate + Orthophosphate <=> Phosphoenolpyruvate + D-Arabinose 5-phosphate + H2O (R03254, EC 2.5.1.55). Catalysed by 2-dehydro-3-deoxyphosphooctonate aldolase (KDO 8-P synthase): 123424673.
3) 3-Deoxy-D-manno-octulosonate 8-phosphate => 3-Deoxy-D-manno-octulosonate. Reaction R03350. No gene is listed for this step.
4) 3-Deoxy-D-manno-octulosonate => CMP-3-deoxy-D-manno-octulosonate. CTP + 3-Deoxy-D-manno-octulosonate <=> Diphosphate + CMP-3-deoxy-D-manno-octulosonate (R03351, EC 2.7.7.38). Catalysed by 3-deoxy-manno-octulosonate cytidylyltransferase (CMP-KDO synthetase): 123450117.

[Further reactions]
- GDP-4-dehydro-6-deoxy-D-mannose => GDP-L-fucose. GDP-L-fucose + NADP+ <=> GDP-4-dehydro-6-deoxy-D-mannose + NADPH + H+ (R05692, EC 1.1.1.271). Catalysed by GDP-L-fucose synthase: 123410203.
- D-Glucose 1-phosphate <=> UDP-glucose. UTP + D-Glucose 1-phosphate <=> Diphosphate + UDP-glucose (R00289, EC 2.7.7.64, 2.7.7.9). Catalysed by UDP-sugar pyrophosphorylase: 123413667, 123443975; UTP---glucose-1-phosphate uridylyltransferase: 123444982.

[Modules complete in this genome]
- UDP-L-Rha biosynthesis, UDP-Glc => UDP-L-Rha (M01021)
